Organism: Spirodela polyrhiza
Source: MapMan bin assignment (MapMan store resource 545)

S8-class protease (subtilisin) families (26):
spipo10g0031800, spipo1g0031800, spipo1g0013100, spipo19g0000900, spipo10g0031700, spipo32g0006200, spipo10g0032600, spipo1g0067100, spipo21g0037700, spipo11g0030500, spipo9g0040900, spipo0g0029800, spipo10g0031500, spipo10g0007100, spipo2g0096100, spipo1g0090700, spipo10g0031600, spipo0g0029900, spipo1g0104500, spipo17g0019800, spipo10g0032000, spipo0g0034300, spipo26g0004900, spipo4g0113800, spipo10g0030500,
spipo10g0031400

S9-class plastidial glutamyl (1):
spipo3g0024300

S33-class prolyl aminopeptidase families (2):
spipo9g0024900, spipo14g0019300

S10-class carboxypeptidase (10):
spipo3g0035100 spipo1g0045400 spipo22g0036600 spipo12g0047000 spipo16g0031200 spipo4g0091100 spipo22g0000800 spipo4g0061900 spipo1g0027900 spipo23g0034300

S1-class protease (10):
spipo6g0043200 spipo8g0028400 spipo0g0053700 spipo10g0042500 spipo9g0048500 spipo14g0038200 spipo5g0024400 spipo8g0005700 spipo4g0083200 spipo8g0055600

S16-class protease (8):
spipo17g0005900, spipo21g0035100, spipo29g0002300, spipo2g0050600, spipo2g0090700, spipo3g0024600, spipo5g0056700, spipo9g0052100

S49-class plastidial protease (1):
spipo4g0031300

S54-class protease (RBL)) (12):
spipo6g0052900, spipo1g0098900, spipo9g0006800, spipo17g0017000, spipo2g0084000, spipo21g0002200, spipo1g0099000, spipo23g0016100, spipo16g0056600, spipo6g0024300, spipo8g0043000, spipo3g0081200

S28-class carboxypeptidase (3):
spipo10g0015500, spipo2g0109000, spipo1g0103900

Mitochondrion protease complex (4):
spipo9g0049900, spipo18g0016200, spipo0g0127300, spipo17g0018400

Chloroplast protease complex (14):
spipo11g0006700, spipo11g0029500, spipo19g0029100, spipo22g0012800, spipo2g0092000, spipo2g0102400, spipo3g0105000, spipo4g0006700, spipo4g0032200, spipo4g0062000, spipo7g0049900, spipo7g0068800, spipo9g0056800, yp_004769653.1

MapMan bin: Protein homeostasis > proteolysis > serine-type peptidase activities
Identifier: 19.4.2
Parent bin: Protein homeostasis > proteolysis
Child terms with annotated genes: Protein homeostasis > proteolysis > serine-type peptidase activities > S8-class protease (subtilisin) families (26); Protein homeostasis > proteolysis > serine-type peptidase activities > S9-class plastidial glutamyl peptidase (CGEP) (1); Protein homeostasis > proteolysis > serine-type peptidase activities > S33-class prolyl aminopeptidase families (2); Protein homeostasis > proteolysis > serine-type peptidase activities > S10-class serine carboxypeptidase (SCPL) (10); Protein homeostasis > proteolysis > serine-type peptidase activities > S1-class protease (Deg) (10); Protein homeostasis > proteolysis > serine-type peptidase activities > S16-class protease (LON) (8); Protein homeostasis > proteolysis > serine-type peptidase activities > S49-class plastidial protease (SppA) (1); Protein homeostasis > proteolysis > serine-type peptidase activities > S54-class protease (RBL)) (12); Protein homeostasis > proteolysis > serine-type peptidase activities > S28-class serine carboxypeptidase (3); Protein homeostasis > proteolysis > serine-type peptidase activities > mitochondrion Clp-type protease complex (4); Protein homeostasis > proteolysis > serine-type peptidase activities > chloroplast Clp-type protease complex (14)
